Pathway: Cysteine and methionine metabolism - Flavobacterium panici
KEGG pathway fpb00270
Organism: Flavobacterium panici (Prokaryotes > Bacteria > Bacteroidota > Flavobacterium)
Genes are placed on KEGG's reference pathway by orthology. The organism may not use every step.
Class: Metabolism > Amino acid metabolism

[Methionine degradation (module M00035, complete in this genome)]
(1) L-Methionine => S-Adenosyl-L-methionine. Orthophosphate + Diphosphate + S-Adenosyl-L-methionine <=> ATP + L-Methionine + H2O (R00177, EC 2.5.1.6). Catalysed by S-adenosylmethionine synthetase: metK (NLJ00_07865).
(2) S-Adenosyl-L-methionine => S-Adenosyl-L-homocysteine. S-Adenosyl-L-methionine + DNA cytosine <=> S-Adenosyl-L-homocysteine + 5-Methylcytosine in DNA (R04858, EC 2.1.1.37). Catalysed by DNA (cytosine-5)-methyltransferase 1: dcm (NLJ00_03565).
(3) S-Adenosyl-L-homocysteine => L-Homocysteine. S-Adenosyl-L-homocysteine + H2O <=> Adenosine + L-Homocysteine (R00192, EC 3.13.2.1). Catalysed by adenosylhomocysteinase: ahcY (NLJ00_08365).
(4) L-Serine + L-Homocysteine => L-Cystathionine. L-Serine + L-Homocysteine <=> L-Cystathionine + H2O (R01290, EC 4.2.1.22). Catalysed by cystathionine beta-synthase: NLJ00_13670, NLJ00_10480.

[Cysteine biosynthesis, serine => cysteine (module M00021, complete in this genome)]
(1) L-Serine <=> O-Acetyl-L-serine. L-Serine + Acetyl-CoA <=> O-Acetyl-L-serine + CoA (R00586, EC 2.3.1.30). Catalysed by serine O-acetyltransferase: NLJ00_22750, NLJ00_13380.
(2) O-Acetyl-L-serine + Hydrogen sulfide => L-Cysteine. O-Acetyl-L-serine + Hydrogen sulfide <=> L-Cysteine + Acetate (R00897, EC 2.5.1.47). Catalysed by cysteine synthase: cysK (NLJ00_22755).

[Methionine biosynthesis, aspartate => homoserine => methionine (module M00017, partly present)]
(1) L-Aspartate => 4-Phospho-L-aspartate. ATP + L-Aspartate <=> ADP + 4-Phospho-L-aspartate (R00480, EC 2.7.2.4). Catalysed by aspartate kinase: NLJ00_03070; bifunctional aspartokinase / homoserine dehydrogenase 1: thrA (NLJ00_13765), NLJ00_07885, thrA (NLJ00_07900).
(2) 4-Phospho-L-aspartate => L-Aspartate 4-semialdehyde. L-Aspartate 4-semialdehyde + Orthophosphate + NADP+ <=> 4-Phospho-L-aspartate + NADPH + H+ (R02291, EC 1.2.1.11). Catalysed by aspartate-semialdehyde dehydrogenase: NLJ00_06960.
(3) L-Aspartate 4-semialdehyde <=> L-Homoserine. L-Homoserine + NAD+ <=> L-Aspartate 4-semialdehyde + NADH + H+ (R01773, EC 1.1.1.3). Catalysed by bifunctional aspartokinase / homoserine dehydrogenase 1: thrA, NLJ00_07885. Alternatively: L-Homoserine + NADP+ <=> L-Aspartate 4-semialdehyde + NADPH + H+ (R01775, EC 1.1.1.3). Catalysed by bifunctional aspartokinase / homoserine dehydrogenase 1: thrA, NLJ00_07885.
(4) L-Homoserine <=> O-Succinyl-L-homoserine. Reaction R01777. No gene is listed for this step.
(5) O-Succinyl-L-homoserine => L-Cystathionine. Reaction R03260. No gene is listed for this step.
(6) From the product of step 3: L-Homoserine => O-Phospho-L-homoserine. ATP + L-Homoserine <=> ADP + O-Phospho-L-homoserine (R01771, EC 2.7.1.39). Catalysed by homoserine kinase: NLJ00_13760.
(7) O-Phospho-L-homoserine => L-Cystathionine. Reaction R13363. No gene is listed for this step.
(8) L-Cystathionine => L-Homocysteine. L-Cystathionine + H2O <=> L-Homocysteine + Ammonia + Pyruvate (R01286, EC 4.4.1.13). Catalysed by cysteine-S-conjugate beta-lyase: NLJ00_03920.
(9) L-Homocysteine => L-Methionine. 5-Methyltetrahydrofolate + L-Homocysteine <=> Tetrahydrofolate + L-Methionine (R00946, EC 2.1.1.13). Catalysed by 5-methyltetrahydrofolate--homocysteine methyltransferase: metH (NLJ00_07995), NLJ00_07980. Alternatively: 5-Methyltetrahydropteroyltri-L-glutamate + L-Homocysteine <=> Tetrahydropteroyltri-L-glutamate + L-Methionine (R04405, EC 2.1.1.14). Catalysed by 5-methyltetrahydropteroyltriglutamate--homocysteine methyltransferase: metE (NLJ00_08040).

[Further reactions]
- S-Adenosylmethioninamine => 5'-Methylthioadenosine. S-Adenosylmethioninamine + Putrescine <=> 5'-Methylthioadenosine + Spermidine (R01920, EC 2.5.1.16). Catalysed by spermidine synthase: NLJ00_18790.
- 5'-Methylthioadenosine => 5-Methylthio-D-ribose. 5'-Methylthioadenosine + H2O <=> Adenine + 5-Methylthio-D-ribose (R01401, EC 3.2.2.9). Catalysed by adenosylhomocysteine nucleosidase: NLJ00_01160.
- S-Adenosyl-L-homocysteine => S-Ribosyl-L-homocysteine. S-Adenosyl-L-homocysteine + H2O <=> S-Ribosyl-L-homocysteine + Adenine (R00194, EC 3.2.2.9). Catalysed by adenosylhomocysteine nucleosidase: NLJ00_01160.
- L-Methionine => Methanethiol. L-Methionine + H2O <=> Methanethiol + Ammonia + 2-Oxobutanoate (R00654, EC 4.4.1.11). Catalysed by methionine-gamma-lyase: NLJ00_11540.
- Methanethiol => L-Methionine. O-Acetyl-L-homoserine + Methanethiol <=> L-Methionine + Acetate (R00651, EC 2.5.1.49). Catalysed by O-acetylhomoserine (thiol)-lyase: NLJ00_07880.
- O-Acetyl-L-homoserine => L-Homocysteine. O-Acetyl-L-homoserine + Hydrogen sulfide <=> L-Homocysteine + Acetate (R01287, EC 2.5.1.49). Catalysed by O-acetylhomoserine (thiol)-lyase: NLJ00_07880.
- O-Acetyl-L-homoserine => L-Homocysteine. O-Acetyl-L-homoserine + Thiosulfate + Thioredoxin + H+ <=> L-Homocysteine + Sulfite + Thioredoxin disulfide + Acetate (R02026). Catalysed by O-acetylhomoserine (thiol)-lyase: NLJ00_07880.
- 2-Oxobutanoate <=> (S)-2-Aminobutanoate. (S)-2-Aminobutanoate + 2-Oxoglutarate <=> 2-Oxobutanoate + L-Glutamate (R10991, EC 2.6.1.42). Catalysed by branched-chain amino acid aminotransferase: NLJ00_23410, NLJ00_00755.
- O-Succinyl-L-homoserine => L-Homocysteine. O-Succinyl-L-homoserine + Hydrogen sulfide <=> L-Homocysteine + Succinate (R01288, EC 2.5.1.-). Catalysed by O-succinylhomoserine sulfhydrylase: NLJ00_07910.
- L-Cysteine <=> Pyruvate. L-Cysteine + H2O <=> Hydrogen sulfide + Pyruvate + Ammonia (R00782, EC 4.4.1.13). Catalysed by cysteine-S-conjugate beta-lyase: NLJ00_03920.
- 3-Sulfino-L-alanine => 3-Sulfinylpyruvate. 3-Sulfino-L-alanine + 2-Oxoglutarate <=> 3-Sulfinylpyruvate + L-Glutamate (R02619, EC 2.6.1.1). Catalysed by aspartate aminotransferase: NLJ00_09240, NLJ00_12215.
- Mercaptopyruvate => Pyruvate. Mercaptopyruvate + Thioredoxin <=> Hydrogen sulfide + Pyruvate + Thioredoxin disulfide (R03105, EC 2.8.1.2). Catalysed by thiosulfate/3-mercaptopyruvate sulfurtransferase: NLJ00_14035.
- L-Cysteine <=> Mercaptopyruvate. L-Cysteine + 2-Oxoglutarate <=> Mercaptopyruvate + Glutamate (R00896, EC 2.6.1.1). Catalysed by aspartate aminotransferase: NLJ00_09240, NLJ00_12215.
- L-Cysteate <=> 3-Sulfopyruvate. L-Cysteate + 2-Oxoglutarate <=> 3-Sulfopyruvate + L-Glutamate (R02433, EC 2.6.1.1). Catalysed by aspartate aminotransferase: NLJ00_09240, NLJ00_12215.
- L-Cystine => Thiocysteine. L-Cystine + H2O <=> Pyruvate + Ammonia + Thiocysteine (R02408, EC 4.4.1.13). Catalysed by cysteine-S-conjugate beta-lyase: NLJ00_03920.
- L-Serine => Dehydroalanine. L-Serine <=> Dehydroalanine + H2O (R00590, EC 4.3.1.17). Catalysed by L-serine dehydratase: NLJ00_23095.
- O-Phospho-L-serine <=> 3-Phosphonooxypyruvate. O-Phospho-L-serine + 2-Oxoglutarate <=> 3-Phosphonooxypyruvate + L-Glutamate (R04173, EC 2.6.1.52). Catalysed by phosphoserine aminotransferase: serC (NLJ00_13190).
- 3-Phosphonooxypyruvate <=> 3-Phospho-D-glycerate. 3-Phospho-D-glycerate + NAD+ <=> 3-Phosphonooxypyruvate + NADH + H+ (R01513, EC 1.1.1.95). Catalysed by D-3-phosphoglycerate dehydrogenase / 2-oxoglutarate reductase: NLJ00_04625, NLJ00_13185.
- O-Phospho-L-serine => L-Cysteine. O-Phospho-L-serine + Hydrogen sulfide <=> L-Cysteine + Orthophosphate (R07274, EC 2.5.1.47). Catalysed by cysteine synthase: cysK.
- 1-Aminocyclopropane-1-carboxylate => 2-Oxobutanoate. 1-Aminocyclopropane-1-carboxylate + H2O <=> 2-Oxobutanoate + Ammonia (R00997, EC 3.5.99.7). Catalysed by 1-aminocyclopropane-1-carboxylate deaminase: NLJ00_10385.
- O-Acetyl-L-serine => S-Sulfo-L-cysteine. O-Acetyl-L-serine + Thiosulfate <=> S-Sulfo-L-cysteine + Acetate (R03132, EC 2.5.1.144). Catalysed by S-sulfo-L-cysteine synthase (O-acetyl-L-serine-dependent): cysM (NLJ00_13375).
- L-Methionine S-oxide => L-Methionine. L-Methionine + Thioredoxin disulfide + H2O <=> L-Methionine S-oxide + Thioredoxin (R02025, EC 1.8.4.14). Catalysed by L-methionine (R)-S-oxide reductase: NLJ00_07650.
- (2R)-3-Sulfolactate <=> 3-Sulfopyruvate. (2R)-3-Sulfolactate + NAD+ <=> 3-Sulfopyruvate + NADH + H+ (R07136, EC 1.1.1.37). Catalysed by malate dehydrogenase: mdh (NLJ00_12180).

[Modules complete in this genome]
- Cysteine biosynthesis, serine => cysteine (M00021)
- Methionine degradation (M00035)
